A KEGG organism pathway
Organism: Plantibacter sp. PA-3-X8 (Prokaryotes > Bacteria > Actinomycetota > Plantibacter)
Genes are placed on KEGG's reference pathway by orthology. The organism may not use every step.
Only part of this genome's gene assignments is listed here.

Interactions and regulation (reference wiring, genes placed by orthology)
* Key: -> activation, -| inhibition, => induced expression, =| repressed expression, --- binding, -+- dissociation, ..> indirect effect, -/- lost interaction, ... state change.
* Orthophosphate is linked to the complex of EAO79_09940 [pstB] + pstA + pstC + pstS (relation type not given)
* Orthophosphoric monoester is linked to the complex of phnC + phnE (relation type not given)
* Alkanesulfonate is linked to EAO79_07660 [ssuB] (relation type not given)
* Molybdate is linked to the complex of EAO79_08650 [modC] + modB + modA (relation type not given)
* L-Glutamate is linked to EAO79_15320 [gluA] (relation type not given)
* Maltose/Maltodextrin is linked to ugpC (relation type not given)
* Betaine/Choline/L-Proline is linked to EAO79_11280 [proV] (relation type not given)
* Betaine/Choline/L-Proline is linked to the complex of EAO79_10455 [opuA] + EAO79_10460 [opuBD]/EAO79_10465 [opuBD] (relation type not given)
* Galactose oligosaccharide/Cyclomaltodextrin/Maltodextrin is linked to ugpC (relation type not given)
* L-Valine/L-Leucine/L-Isoleucine is linked to EAO79_09555 [livK] (relation type not given)
* Melibiose/Raffinose/Isomaltotriose is linked to the complex of ugpC + EAO79_17590 [msmG] + EAO79_17585 [msmF] (relation type not given)
* Mannitol/D-Sorbitol is linked to ugpC (relation type not given)
* Sucrose/Maltose/alpha,alpha-Trehalose is linked to ugpC (relation type not given)
* Aldotetraouronic acid is linked to EAO79_05825 [lplA]/EAO79_06390 [lplA] (relation type not given)
* Oligopeptide is linked to EAO79_11060 [oppF] (relation type not given)
* N-Acetyl-D-glucosamine is linked to ngcE (relation type not given)
* Glutathione is linked to EAO79_11085 [gsiB] (relation type not given)
* Cellobiose is linked to the complex of ugpC + EAO79_13275 [cebE] (relation type not given)
* Chitobiose is linked to EAO79_18815 [chiE] (relation type not given)
* alpha-1,5-L-Arabinobiose/alpha-1,5-L-Arabinotriose/alpha-1,5-L-Arabinotetraose is linked to ugpC (relation type not given)
* Chitobiose is linked to ugpC (relation type not given)
* Coelichelin/Fe-enterobactin is linked to the complex of EAO79_06710 [fepC] group (EAO79_06710 [fepC], EAO79_07535 [fepC], EAO79_13195 [fepC], EAO79_14925 [fepC]) + EAO79_06715 [fepG] (relation type not given)
* D-Glucose/D-Mannose is linked to ugpC (relation type not given)
* AI-2/D-Ribose/D-Xylose is linked to EAO79_01005 [rbsA] (relation type not given)
* D-Galactofuranose is linked to EAO79_06035 [ytfR]/EAO79_06045 [ytfR] (relation type not given)
* Biotin is linked to EAO79_05515 [bioN] (relation type not given)
* D-Rhamnose is linked to rhaS (relation type not given)

Genes
* EAO79_09555: amino acid ABC transporter substrate-binding protein [K01999]
* EAO79_11280: glycine betaine/L-proline ABC transporter ATP-binding protein [K02000; EC 7.6.2.9]
* EAO79_08650: ABC transporter ATP-binding protein [K02017; EC 7.3.2.5]
* modB (EAO79_08645): molybdate transport system permease protein [K02018]
* modA (EAO79_08640): molybdate transport system substrate-binding protein [K02020]
* EAO79_09940: phosphate ABC transporter ATP-binding protein [K02036; EC 7.3.2.1]
* pstC (EAO79_09950): phosphate transport system permease protein [K02037]
* pstA (EAO79_09945): phosphate transport system permease protein [K02038]
* pstS (EAO79_09955): phosphate transport system substrate-binding protein [K02040]
* phnC (EAO79_17735): phosphonate ABC transporter ATP-binding protein [K02041; EC 7.3.2.2]
* phnE (EAO79_08150): phosphonate transport system permease protein [K02042]
* phnE (EAO79_17740): phosphonate transport system permease protein [K02042]
* phnE (EAO79_17745): phosphonate transport system permease protein [K02042]
* EAO79_10460: ABC transporter permease [K05846]
* EAO79_10465: ABC transporter permease [K05846]
* EAO79_10455: ATP-binding cassette domain-containing protein [K05847; EC 7.6.2.9]
* ftsE (EAO79_11470): cell division transport system ATP-binding protein [K09812]
* EAO79_15320: amino acid ABC transporter ATP-binding protein [K10008; EC 7.4.2.1]
* ugpC (EAO79_10070): multiple sugar transport system ATP-binding protein [K10112; EC 7.5.2.-]
* EAO79_17585: sugar ABC transporter permease [K10118]
* EAO79_17590: carbohydrate ABC transporter permease [K10119]
* ngcE (EAO79_11610): N-acetylglucosamine transport system substrate-binding protein [K10200]
* EAO79_13275: extracellular solute-binding protein [K10240]
* EAO79_01005: sugar ABC transporter ATP-binding protein [K10441; EC 7.5.2.7]
* rhaS (EAO79_02135): rhamnose transport system substrate-binding protein [K10559]
* EAO79_06035: sugar ABC transporter ATP-binding protein [K10820; EC 7.5.2.9]
* EAO79_06045: sugar ABC transporter ATP-binding protein [K10820; EC 7.5.2.9]
* EAO79_11060: ABC transporter ATP-binding protein [K10823]
* EAO79_11085: ABC transporter family substrate-binding protein [K13889]
* EAO79_07660: ABC transporter ATP-binding protein [K15555; EC 7.6.2.14]
* cydC (EAO79_12700): ATP-binding cassette, subfamily C, bacterial CydC [K16012]
* cydD (EAO79_12695): ATP-binding cassette, subfamily C, bacterial CydD [K16013]
* EAO79_05515: energy-coupling factor transporter transmembrane protein EcfT [K16783]
* EAO79_18815: extracellular solute-binding protein [K17244]
* EAO79_05825: extracellular solute-binding protein [K17318]
* EAO79_06390: extracellular solute-binding protein [K17318]
* EAO79_04280: ABC transporter ATP-binding protein [K18887]
* EAO79_06715: iron ABC transporter permease [K23187]
* EAO79_06710: ABC transporter ATP-binding protein [K23188; EC 7.2.2.17, 7.2.2.-]
* EAO79_07535: ATP-binding cassette domain-containing protein [K23188; EC 7.2.2.17, 7.2.2.-]
* EAO79_13195: ABC transporter ATP-binding protein [K23188; EC 7.2.2.17, 7.2.2.-]
* EAO79_14925: ABC transporter ATP-binding protein [K23188; EC 7.2.2.17, 7.2.2.-]

This pathway is ABC transporters - Plantibacter sp. PA-3-X8.
KEGG pathway plap02010
Class: Environmental Information Processing > Membrane transport
